Na+-translocating Fd:NADH oxidoreductase in Isoalcanivorax pacificus W11-5

Genome GCF_000299335.2 (Gammaproteobacteria); 6 of 6 orthologous groups present.

- RnfA, Na+-translocating ferredoxin:NAD+ oxidoreductase RNF, RnfA subunit (COG4657; EC 7.2.1.2): S7S_RS11945 (WP_008736857.1, 194 aa)
- RnfB, Na+-translocating ferredoxin:NAD+ oxidoreductase RNF, RnfB subunit (COG2878; EC 7.2.1.2): S7S_RS11950 (WP_008736855.1, 193 aa)
- RnfC, Na+-translocating ferredoxin:NAD+ oxidoreductase  RNF, RnfC subunit (COG4656; EC 7.2.1.2): S7S_RS11955 (WP_008736852.1, 870 aa)
- RnfD, Na+-translocating ferredoxin:NAD+ oxidoreductase  RNF, RnfD subunit (COG4658; EC 7.2.1.2): S7S_RS11960 (WP_008736850.1, 340 aa)
- RnfE, Na+-translocating ferredoxin:NAD+ oxidoreductase  RNF, RnfE subunit (COG4660; EC 7.2.1.2): S7S_RS11970 (WP_008736845.1, 237 aa)
- RnfG, Na+-translocating ferredoxin:NAD+ oxidoreductase RNF, RnfG subunit (COG4659; EC 7.2.1.2): S7S_RS11965 (WP_008736848.1, 222 aa)
